Pathway: Peroxisome - Molossus molossus (Pallas's mastiff bat)
KEGG pathway mmf04146
Organism: Molossus molossus (Pallas's mastiff bat) (Eukaryotes > Animals > Mammals > Chiroptera)
The steps and any description are KEGG's general ones. This genome's genes are matched to them by orthology.
Class: Cellular Processes > Transport and catabolism

Peroxisomes are essential organelles that play a key role in redox signalling and lipid homeostasis. They contribute to many crucial metabolic processes such as fatty acid oxidation, biosynthesis of ether lipids and free radical detoxification. The biogenesis of peroxisomes starts with the early peroxins PEX3, PEX16 and PEX19 and proceeds via several steps. The import of membrane proteins into peroxisomes needs PEX19 for recognition, targeting and insertion via docking at PEX3. Matrix proteins in the cytosol are recognized by peroxisomal targeting signals (PTS) and transported to the docking complex at the peroxisomal membrane. Peroxisomes' deficiencies lead to severe and often fatal inherited peroxisomal disorders (PD). PDs are usually classified in two groups. The first group is disorders of peroxisome biogenesis which include Zellweger syndrome, and the second group is single peroxisomal enzyme deficiencies.

## Interactions and regulation (reference wiring, genes placed by orthology)
- PEX1 is linked to PEX6 (relation type not given).
- PEX6 is linked to PEX26 (relation type not given).
- PEX7 is linked to PEX5L/PEX5 (relation type not given).
- PEX5L/PEX5 is linked to PEX14 (relation type not given).
- PEX13 is linked to PEX14 (relation type not given).

## Genes
- 118618603: isocitrate dehydrogenase [NADP] cytoplasmic-like [K00031; EC 1.1.1.42]
- IDH1 (118625383): isocitrate dehydrogenase [NADP] cytoplasmic [K00031; EC 1.1.1.42]
- IDH2 (118640967): isocitrate dehydrogenase [NADP], mitochondrial isoform X1 [K00031; EC 1.1.1.42]
- XDH (118630749): xanthine dehydrogenase/oxidase [K00106; EC 1.17.1.4, 1.17.3.2]
- ACOX1 (118634037): peroxisomal acyl-coenzyme A oxidase 1 isoform X1 [K00232; EC 1.3.3.6]
- ACOX3 (118637030): peroxisomal acyl-coenzyme A oxidase 3 isoform X1 [K00232; EC 1.3.3.6]
- DDO (118621762): D-aspartate oxidase isoform X1 [K00272; EC 1.4.3.1]
- DAO (118640134): D-amino-acid oxidase [K00273; EC 1.4.3.3]
- PIPOX (118634790): peroxisomal sarcosine oxidase [K00306; EC 1.5.3.1, 1.5.3.7]
- PAOX (118632237): peroxisomal N(1)-acetyl-spermine/spermidine oxidase [K00308; EC 1.5.3.13]
- PHYH (118634453): phytanoyl-CoA dioxygenase, peroxisomal [K00477; EC 1.14.11.18]
- CRAT (118629460): carnitine O-acetyltransferase isoform X1 [K00624; EC 2.3.1.7]
- GNPAT (118640593): dihydroxyacetone phosphate acyltransferase isoform X1 [K00649; EC 2.3.1.42]
- BAAT (118629687): bile acid-CoA:amino acid N-acyltransferase isoform X1 [K00659; EC 2.3.1.65, 3.1.2.27, 3.1.2.2]
- AGPS (118625109): alkyldihydroxyacetonephosphate synthase, peroxisomal [K00803; EC 2.5.1.26]
- AGXT (118625361): serine--pyruvate aminotransferase [K00830; EC 2.6.1.44, 2.6.1.45, 2.6.1.51]
- MVK (118640128): mevalonate kinase [K00869; EC 2.7.1.36]
- MLYCD (118639492): malonyl-CoA decarboxylase, mitochondrial [K01578; EC 4.1.1.9]
- HMGCLL1 (118621126): 3-hydroxymethyl-3-methylglutaryl-CoA lyase, cytoplasmic [K01640; EC 4.1.3.4]
- HMGCL (118626325): hydroxymethylglutaryl-CoA lyase, mitochondrial [K01640; EC 4.1.3.4]
- AMACR (118641763): alpha-methylacyl-CoA racemase [K01796; EC 5.1.99.4]
- ACSL6 (118615681): long-chain-fatty-acid--CoA ligase 6 isoform X1 [K01897; EC 6.2.1.3]
- ACSL1 (118622225): long-chain-fatty-acid--CoA ligase 1 isoform X1 [K01897; EC 6.2.1.3]
- ACSL3 (118625436): long-chain-fatty-acid--CoA ligase 3 isoform X1 [K01897; EC 6.2.1.3]
- ACSL5 (118631992): long-chain-fatty-acid--CoA ligase 5 isoform X1 [K01897; EC 6.2.1.3]
- ACSL4 (118636682): long-chain-fatty-acid--CoA ligase 4 isoform X1 [K01897; EC 6.2.1.3]
- NUDT13 (118632535): nucleoside diphosphate-linked moiety X motif 13 [K03426; EC 3.6.1.22]
- NUDT12 (118642401): peroxisomal NADH pyrophosphatase NUDT12 [K03426; EC 3.6.1.22]
- CAT (118627656): catalase isoform X1 [K03781; EC 1.11.1.6]
- SOD2 (118621119): superoxide dismutase [Mn], mitochondrial [K04564; EC 1.15.1.1]
- SOD1 (118617715): superoxide dismutase [Cu-Zn] [K04565; EC 1.15.1.1]
- ABCD1 (118636344): ATP-binding cassette sub-family D member 1 [K05675; EC 7.6.2.4]
- ABCD2 (118624561): ATP-binding cassette sub-family D member 2 [K05676; EC 7.6.2.4]
- ABCD3 (118626440): ATP-binding cassette sub-family D member 3 isoform X1 [K05677; EC 7.6.2.4]
- ABCD4 (118635715): lysosomal cobalamin transporter ABCD4 isoform X1 [K05678; EC 7.6.2.8]
- CROT (118620378): peroxisomal carnitine O-octanoyltransferase [K05940; EC 2.3.1.137]
- PEX2 (118631850): peroxisome biogenesis factor 2 [K06664; EC 2.3.2.27, 2.3.2.36]
- ACAA1 (118633338): 3-ketoacyl-CoA thiolase, peroxisomal [K07513; EC 2.3.1.16]
- EHHADH (118617797): peroxisomal bifunctional enzyme [K07514; EC 4.2.1.17, 1.1.1.35, 5.3.3.8]
- PECR (118625714): peroxisomal trans-2-enoyl-CoA reductase [K07753; EC 1.3.1.38]
- SLC27A2 (118637321): very long-chain acyl-CoA synthetase isoform X1 [K08746; EC 6.2.1.-, 6.2.1.3]
- SCP2 (118626868): non-specific lipid-transfer protein isoform X1 [K08764; EC 2.3.1.176]
- ACOX2 (118633599): peroxisomal acyl-coenzyme A oxidase 2 [K10214; EC 1.17.99.3]
- 118628500: dehydrogenase/reductase SDR family member 4 [K11147; EC 1.1.-.-]
- PRDX5 (118627870): peroxiredoxin-5, mitochondrial isoform X1 [K11187; EC 1.11.1.24]
- HAO1 (118618868): hydroxyacid oxidase 1 isoform X1 [K11517; EC 1.1.3.15]
- HAO2 (118637923): hydroxyacid oxidase 2 isoform X1 [K11517; EC 1.1.3.15]
- ACOT8 (118618280): acyl-coenzyme A thioesterase 8 [K11992; EC 3.1.2.27]
- HACL1 (118633385): 2-hydroxyacyl-CoA lyase 1 isoform X1 [K12261; EC 4.1.2.63]
- HSD17B4 (118642891): peroxisomal multifunctional enzyme type 2 [K12405; EC 1.1.1.-, 4.2.1.107, 4.2.1.119]
- ECH1 (118638992): delta(3,5)-Delta(2,4)-dienoyl-CoA isomerase, mitochondrial [K12663; EC 5.3.3.21]
- DECR2 (118642269): peroxisomal 2,4-dienoyl-CoA reductase [K13237; EC 1.3.1.124]
- ECI2 (118626307): enoyl-CoA delta isomerase 2 [K13239; EC 5.3.3.8]
- NOS2 (118634857): nitric oxide synthase, inducible [K13241; EC 1.14.13.39]
- PMVK (118637556): phosphomevalonate kinase [K13273; EC 2.7.4.2]
- PRDX1 (118626353): peroxiredoxin-1 [K13279; EC 1.11.1.24]
- 118634455: peroxiredoxin-1-like [K13279; EC 1.11.1.24]
- GSTK1 (118620436): glutathione S-transferase kappa 1 isoform X1 [K13299; EC 2.5.1.18]
- PEX16 (118628892): peroxin-16 [K13335]
- PEX3 (118621098): peroxisomal biogenesis factor 3 isoform X1 [K13336]
- PEX19 (118637772): peroxin-19 [K13337]
- PEX1 (118619992): peroxisome biogenesis factor 1 isoform X1 [K13338; EC 3.6.4.-]
- PEX6 (118621670): peroxisome biogenesis factor 6 isoform X1 [K13339; EC 3.6.4.-]
- PEX26 (118624556): peroxin-26 [K13340]
- PEX7 (118621210): peroxin-7 [K13341]
- PEX5L (118617466): PEX5-related protein isoform X1 [K13342]
- PEX5 (118623507): peroxisomal biogenesis factor 5 isoform X1 [K13342]
- PEX14 (118626561): peroxisomal membrane protein PEX14 isoform X1 [K13343]
- PEX13 (118630614): peroxin-13 [K13344]
- PEX12 (118635071): peroxin-12 [K13345]
- PEX10 (118643396): peroxisome biogenesis factor 10 isoform X1 [K13346; EC 2.3.2.27]
- PXMP2 (118640218): peroxisomal membrane protein 2 [K13347]
- MPV17L2 (118616468): protein Mpv17 [K13348]
- MPV17 (118630490): protein Mpv17 [K13348]
- MPV17L (118642860): Mpv17-like protein [K13349]
- PXMP4 (118618661): peroxisomal membrane protein 4 [K13350]
- PEX11A (118640980): peroxin-11A [K13351]
- PEX11B (118637437): peroxin-11B [K13352]
- PEX11G (118616358): peroxin-11C [K13353]
- SLC25A17 (118623532): solute carrier family 25 (peroxisomal adenine nucleotide transporter), member 17 [K13354]
- NUDT19 (118639082): nucleoside diphosphate-linked moiety X motif 19 [K13355; EC 3.6.1.77]
- FAR2 (118624502): fatty acyl-CoA reductase 2 [K13356; EC 1.2.1.84]
- FAR1 (118627603): fatty acyl-CoA reductase 1 [K13356; EC 1.2.1.84]
- NUDT7 (118638528): peroxisomal coenzyme A diphosphatase NUDT7 isoform X1 [K17879; EC 3.6.1.77]
